Pathway: Arginine biosynthesis - Rhodanobacter thiooxydans
KEGG pathway rth00220
Organism: Rhodanobacter thiooxydans (Prokaryotes > Bacteria > other Gammaproteobacteria > Rhodanobacter)
Projected from a reference pathway through KEGG orthologs, so not all of it need apply to this organism.
Class: Metabolism > Amino acid metabolism

Arginine biosynthesis, glutamate => acetylcitrulline => arginine (module M00845, complete in this genome)
1) L-Glutamate => N-Acetyl-L-glutamate. Acetyl-CoA + L-Glutamate <=> CoA + N-Acetyl-L-glutamate (R00259, EC 2.3.1.1). Catalysed by bifunctional N-acetylglutamate synthase/kinase: LRK53_07555.
2) N-Acetyl-L-glutamate => N-Acetyl-L-glutamate 5-phosphate. ATP + N-Acetyl-L-glutamate <=> ADP + N-Acetyl-L-glutamate 5-phosphate (R02649, EC 2.7.2.8). Catalysed by bifunctional N-acetylglutamate synthase/kinase: LRK53_07555.
3) N-Acetyl-L-glutamate 5-phosphate => N-Acetyl-L-glutamate 5-semialdehyde. N-Acetyl-L-glutamate 5-semialdehyde + Orthophosphate + NADP+ <=> N-Acetyl-L-glutamate 5-phosphate + NADPH + H+ (R03443, EC 1.2.1.38). Catalysed by N-acetyl-gamma-glutamyl-phosphate reductase: argC (LRK53_07560).
4) N-Acetyl-L-glutamate 5-semialdehyde => N-Acetylornithine. N-Acetylornithine + 2-Oxoglutarate <=> N-Acetyl-L-glutamate 5-semialdehyde + L-Glutamate (R02283, EC 2.6.1.11). Catalysed by acetylornithine/N-succinyldiaminopimelate aminotransferase: LRK53_01815.
5) N-Acetylornithine + Carbamoyl phosphate => N-Acetyl-L-citrulline. Carbamoyl phosphate + N-Acetylornithine <=> Orthophosphate + N-Acetyl-L-citrulline (R07245, EC 2.1.3.9). Catalysed by N-acetylornithine carbamoyltransferase: LRK53_07530.
6) N-Acetyl-L-citrulline => L-Citrulline. N-Acetyl-L-citrulline + H2O <=> Acetate + L-Citrulline (R09107, EC 3.5.1.16). Catalysed by acetylornithine deacetylase: LRK53_07550.
7) L-Citrulline + L-Aspartate => N-(L-Arginino)succinate. ATP + L-Citrulline + L-Aspartate <=> AMP + Diphosphate + N-(L-Arginino)succinate (R01954, EC 6.3.4.5). Catalysed by argininosuccinate synthase: LRK53_07545.
8) N-(L-Arginino)succinate => L-Arginine + Fumarate. N-(L-Arginino)succinate <=> Fumarate + L-Arginine (R01086, EC 4.3.2.1). Catalysed by argininosuccinate lyase: LRK53_07565.

Ornithine-ammonia cycle (module M00978, partly present)
1) Ammonia => L-Glutamine. ATP + L-Glutamate + Ammonia <=> ADP + Orthophosphate + L-Glutamine (R00253, EC 6.3.1.2). Catalysed by glutamine synthetase: glnA (LRK53_00320).
2) L-Glutamine => Carbamoyl phosphate. 2 ATP + L-Glutamine + HCO3- + H2O <=> 2 ADP + Orthophosphate + L-Glutamate + Carbamoyl phosphate (R00575, EC 6.3.5.5). Catalysed by carbamoyl-phosphate synthase large subunit: carB (LRK53_11360); carbamoyl-phosphate synthase small subunit: carA (LRK53_11365).
3) Carbamoyl phosphate => L-Citrulline. Reaction R01398. No gene is listed for this step.
4) L-Citrulline => N-(L-Arginino)succinate. Reaction R01954 (LRK53_07545), as in step 7 of module M00845.
5) N-(L-Arginino)succinate => L-Arginine. Reaction R01086 (LRK53_07565), as in step 8 of module M00845.
6) L-Arginine => CO2 + Ammonia. Reaction R13308. No gene is listed for this step.

Further reactions
* N-Acetylornithine => L-Ornithine. N-Acetylornithine + H2O <=> Acetate + L-Ornithine (R00669, EC 3.5.1.16). Catalysed by acetylornithine deacetylase: LRK53_07550.
* L-Arginine => L-Ornithine + Urea. L-Arginine + H2O <=> L-Ornithine + Urea (R00551, EC 3.5.3.1). Catalysed by arginase: rocF (LRK53_17340).
* L-Glutamate <=> Ammonia. L-Glutamate + NAD+ + H2O <=> 2-Oxoglutarate + Ammonia + NADH + H+ (R00243, EC 1.4.1.2). Catalysed by glutamate dehydrogenase: LRK53_07945.
* L-Glutamine => Ammonia. L-Glutamine + H2O <=> L-Glutamate + Ammonia (R00256, EC 6.3.5.5). Catalysed by carbamoyl-phosphate synthase large subunit: carB; carbamoyl-phosphate synthase small subunit: carA.
* 2-Oxoglutarate => L-Glutamate. L-Alanine + 2-Oxoglutarate <=> Pyruvate + L-Glutamate (R00258, EC 2.6.1.2). Catalysed by alanine-synthesizing transaminase: LRK53_04055.
* 2-Oxoglutarate => L-Glutamate. L-Aspartate + 2-Oxoglutarate <=> Oxaloacetate + L-Glutamate (R00355, EC 2.6.1.1). Catalysed by aspartate aminotransferase: LRK53_09430.

Modules complete in this genome
* Ornithine biosynthesis, glutamate => ornithine (M00028)
* Arginine biosynthesis, glutamate => acetylcitrulline => arginine (M00845)
